A KEGG organism pathway
Organism: Azospira inquinata (Prokaryotes > Bacteria > Betaproteobacteria > Azospira)
Derived from the reference map by orthology, which does not show that the pathway is active here.
Only part of this genome's gene assignments is listed here.

Reaction sequence 1
1) Acetyl-CoA <=> Acetyl phosphate. Acetyl-CoA + Orthophosphate <=> CoA + Acetyl phosphate (R00230, EC 2.3.1.8). Catalysed by phosphate acetyltransferase: Azoinq_01585.
2) Acetyl phosphate <=> Acetate. ATP + Acetate <=> ADP + Acetyl phosphate (R00315, EC 2.7.2.1). Catalysed by acetate kinase: Azoinq_01590.

Further reactions
Taurine => 5-L-Glutamyl-taurine. (5-L-Glutamyl)-peptide + Taurine <=> Peptide + 5-L-Glutamyl-taurine (R01687, EC 2.3.2.2). Catalysed by gamma-glutamyltranspeptidase / glutathione hydrolase: ggt (Azoinq_08795).

Name of this pathway: Taurine and hypotaurine metabolism - Azospira inquinata
KEGG pathway aiq00430
Class: Metabolism > Metabolism of other amino acids

Modules complete in this genome
Phosphate acetyltransferase-acetate kinase pathway, acetyl-CoA => acetate (M00579)
